MapMan bin: Enzyme classification > EC_1 oxidoreductases > EC_1.1 oxidoreductase acting on CH-OH group of donor
Species: Eragrostis curvula
Database: MapMan bin assignment (PLAZA 5.0)
Identifier: 50.1.1
Parent bin: Enzyme classification > EC_1 oxidoreductases

Genes assigned to this bin (153):
EJB05_01982, EJB05_03262, EJB05_03915, EJB05_04111, EJB05_04177, EJB05_07221, EJB05_07222, EJB05_07223, EJB05_07781, EJB05_07782, EJB05_09322, EJB05_09324, EJB05_09334, EJB05_09740, EJB05_10482, EJB05_10484, EJB05_10485, EJB05_11266, EJB05_16462, EJB05_16482, EJB05_17024, EJB05_17627, EJB05_17816, EJB05_18458, EJB05_18459,
EJB05_18460, EJB05_18461, EJB05_18478, EJB05_19001, EJB05_19019, EJB05_19742, EJB05_19754, EJB05_20596, EJB05_20599, EJB05_20602, EJB05_20904, EJB05_21565, EJB05_22752, EJB05_22778, EJB05_22805, EJB05_22940, EJB05_22941, EJB05_22942, EJB05_23094, EJB05_23095, EJB05_23096, EJB05_23098, EJB05_23099, EJB05_23817, EJB05_23829,
EJB05_25635, EJB05_26173, EJB05_26181, EJB05_26182, EJB05_26183, EJB05_26184, EJB05_27170, EJB05_27192, EJB05_27864, EJB05_27868, EJB05_27869, EJB05_28339, EJB05_28370, EJB05_35820, EJB05_35822, EJB05_35823, EJB05_35952, EJB05_36393, EJB05_36465, EJB05_36502, EJB05_37094, EJB05_37095, EJB05_37096, EJB05_37097, EJB05_37101,
EJB05_37109, EJB05_37114, EJB05_37115, EJB05_37116, EJB05_37122, EJB05_37123, EJB05_37124, EJB05_37125, EJB05_37126, EJB05_37762, EJB05_37781, EJB05_37782, EJB05_38221, EJB05_38269, EJB05_38579, EJB05_38580, EJB05_38581, EJB05_38582, EJB05_38584, EJB05_38586, EJB05_38587, EJB05_38588, EJB05_38589, EJB05_38591, EJB05_38592,
EJB05_38594, EJB05_38595, EJB05_38596, EJB05_38603, EJB05_38815, EJB05_38914, EJB05_38918, EJB05_39031, EJB05_39321, EJB05_41174, EJB05_41193, EJB05_41194, EJB05_41195, EJB05_41199, EJB05_41200, EJB05_41415, EJB05_41651, EJB05_42944, EJB05_42946, EJB05_42947, EJB05_42948, EJB05_42956, EJB05_42959, EJB05_43735, EJB05_45355,
EJB05_47173, EJB05_47199, EJB05_47468, EJB05_47471, EJB05_47560, EJB05_50554, EJB05_50560, EJB05_50860, EJB05_50862, EJB05_50863, EJB05_50872, EJB05_50874, EJB05_50875, EJB05_50877, EJB05_51246, EJB05_51477, EJB05_51478, EJB05_51479, EJB05_52794, EJB05_52799, EJB05_52801, EJB05_53245, EJB05_53246, EJB05_53250, EJB05_53253,
EJB05_53254, EJB05_55464, EJB05_55529
